Organism: Nonomuraea pusilla. Proteins placed by automatic annotation (unreviewed entries).

Sub-pathway: UDP from UMP (UMPK route)
Step 1 of 1: UMP kinase (EC 2.7.4.22). Genes: pyrH (SAMN05660976_04321, A0A1H7W354)
  UMP + ATP = UDP + ADP [RHEA:24400]

Sub-pathway: CTP from UDP
Step 2 of 2: CTP synthase (glutamine hydrolyzing) (EC 6.3.4.2). Genes: SAMN05660976_00935 (A0A1H7IUF1)
  UTP + L-glutamine + ATP + H2O = CTP + L-glutamate + ADP + phosphate + 2 H(+) [RHEA:26426]
Step 2 of 2: CTP synthase (glutamine hydrolyzing) (EC 6.3.4.2). Genes: pyrG (SAMN05660976_02241, A0A1H7P243)
  UTP + L-glutamine + ATP + H2O = CTP + L-glutamate + ADP + phosphate + 2 H(+) [RHEA:26426]
  UTP + NH4(+) + ATP = CTP + ADP + phosphate + 2 H(+) [RHEA:16597]
  L-glutamine + H2O = L-glutamate + NH4(+) [RHEA:15889]

Pathway: CTP biosynthesis via de novo pathway (pyrimidine metabolism) in Nonomuraea pusilla.
